Organism: Marchantia polymorpha
Source: MapMan bin assignment (PLAZA 5.0)

Complex (4):
Mapoly0006s0261, Mapoly0066s0050, Mapoly0082s0040, Mapoly0083s0003

Complex (9):
Mapoly0009s0008, Mapoly0038s0054, Mapoly0061s0118, Mapoly0064s0077, Mapoly0075s0057, Mapoly0102s0025, Mapoly0116s0042, Mapoly0125s0033, Mapoly0141s0027

Assembly and maintenance (6):
Mapoly0033s0150, Mapoly0002s0119, Mapoly0120s0023, Mapoly0015s0041, Mapoly0095s0016, Mapoly0100s0060

MapMan bin: Photosynthesis > photophosphorylation > photosystem I
Identifier: 1.1.4
Parent bin: Photosynthesis > photophosphorylation
Child terms with annotated genes: Photosynthesis > photophosphorylation > photosystem I > LHC-I complex (4); Photosynthesis > photophosphorylation > photosystem I > PS-I complex (9); Photosynthesis > photophosphorylation > photosystem I > assembly and maintenance (6)
